FAD biosynthesis in Bergeriella denitrificans

Class: Cofactor biosynthesis. Proteins placed by automatic annotation (unreviewed entries).

Sub-pathway: FAD from FMN
Step 1 of 1: FAD synthase (EC 2.7.7.2); riboflavin kinase (EC 2.7.1.26). Genes: ribF (NCTC10295_02291, A0A378ULB4)
  FMN + ATP + H(+) = FAD + diphosphate [RHEA:17237]
  riboflavin + ATP = FMN + ADP + H(+) [RHEA:14357]
